Organism: Vibrio brasiliensis LMG 20546. Proteins placed by automatic annotation (unreviewed entries).

Sub-pathway: (R)-lactate from methylglyoxal
Step 1 of 2: lactoylglutathione lyase (EC 4.4.1.5). Genes: VIBR0546_10964 (E8LS14), VIBR0546_02409 (E8LZM2)
  (R)-S-lactoylglutathione = methylglyoxal + glutathione [RHEA:19069]
Step 2 of 2: hydroxyacylglutathione hydrolase (EC 3.1.2.6). Genes: gloB (VIBR0546_19804, E8M0C5)
  an S-(2-hydroxyacyl)glutathione + H2O = a 2-hydroxy carboxylate + glutathione + H(+) [RHEA:21864]

Pathway: methylglyoxal degradation (secondary metabolite metabolism) in Vibrio brasiliensis LMG 20546.
